Molybdopterin biosynthesis in Daejeonella rubra

Class: Cofactor biosynthesis. Proteins placed by automatic annotation (unreviewed entries).

Member: molybdopterin molybdotransferase (EC 2.10.1.1). Genes: SAMN05421813_11291 (A0A1G9TBM9)
  adenylyl-molybdopterin + molybdate = Mo-molybdopterin + AMP + H(+) [RHEA:35047]
Member: GTP 3',8-cyclase (EC 4.1.99.22). Genes: SAMN05421813_11292 (A0A1G9TBQ1)
  GTP + AH2 + S-adenosyl-L-methionine = (8S)-3',8-cyclo-7,8-dihydroguanosine 5'-triphosphate + 5'-deoxyadenosine + L-methionine + A + H(+) [RHEA:49576]
Other members. Genes: SAMN05421813_1347 (A0A1G9XYZ9)
